# Cytoskeleton organisation > microfilament network > actin-membrane compartment interaction > NET-type actin-membrane nexus protein families

Organism: Cardamine hirsuta
Source: MapMan bin assignment (PLAZA 5.0)

Cytoskeleton organisation > microfilament network > actin-membrane compartment interaction > NET-type actin-membrane nexus protein families > actin-binding protein (NET1) (4):
CARHR098630, CARHR251010, CARHR002430, CARHR221290

Cytoskeleton organisation > microfilament network > actin-membrane compartment interaction > NET-type actin-membrane nexus protein families > actin-binding protein (NET2) (4):
CARHR009690 CARHR053800 CARHR113750 CARHR202790

Cytoskeleton organisation > microfilament network > actin-membrane compartment interaction > NET-type actin-membrane nexus protein families > actin-binding protein (NET3) (2):
- CARHR002840
- CARHR143310

Cytoskeleton organisation > microfilament network > actin-membrane compartment interaction > NET-type actin-membrane nexus protein families > actin-binding protein (NET4) (3):
CARHR123950 CARHR208080 CARHR272130

Identifier: 20.2.5.1
Parent bin: Cytoskeleton organisation > microfilament network > actin-membrane compartment interaction
Child terms with annotated genes: Cytoskeleton organisation > microfilament network > actin-membrane compartment interaction > NET-type actin-membrane nexus protein families > actin-binding protein (NET1) (4); Cytoskeleton organisation > microfilament network > actin-membrane compartment interaction > NET-type actin-membrane nexus protein families > actin-binding protein (NET2) (4); Cytoskeleton organisation > microfilament network > actin-membrane compartment interaction > NET-type actin-membrane nexus protein families > actin-binding protein (NET3) (2); Cytoskeleton organisation > microfilament network > actin-membrane compartment interaction > NET-type actin-membrane nexus protein families > actin-binding protein (NET4) (3)
